Gut microbiome atlas model msp_1958: Reactions with no subsystem (part 2 of 2)
Organism: unclassified Sutterellaceae (metagenomic species pangenome msp_1958)
378 reactions.

reaction | equation | compartment | EC | gene rule | PMID
1,2-Diacyl-sn-glycerol acylhydrolase | H2O + 1,2-Diacyl-sn-glycerol -> Carboxylic acid + H+ + 2-Glyceride | cytosol | 3.1.1.3 | - | -
acyl-[acyl-carrier-protein]:NAD+ oxidoreductase | NADH + H+ + trans-2,3-Dehydroacyl-[acyl-carrier protein] -> NAD + Acyl-[acyl-carrier protein] | cytosol | 1.3.1.9 | - | -
Acyl-[acyl-carrier protein]:NADP+ oxidoreductase (A-specific) | NADPH + H+ + trans-2,3-Dehydroacyl-[acyl-carrier protein] -> NADP + Acyl-[acyl-carrier protein] | cytosol | 1.3.1.10, 1.3.1.39 | - | -
NADH:ubiquinone oxidoreductase | NADH + H+ + Q -> NAD + QH2 | cytosol | 1.6.5.3 | - | -
ATP:protein-L-histidine N(pi)-phosphotransferase | ADP + H+ + Protein N-pros-phosphohistidine -> ATP + Protein histidine | cytosol | 2.7.13.1 | - | -
rxn06285 | S-Adenosyl-L-methionine + DNA adenine -> S-Adenosyl-homocysteine + H+ + DNA 6-methylaminopurine | cytosol | 2.1.1.72 | - | -
tRNA-uridine uracilmutase | tRNA uridine -> tRNA pseudouridine | cytosol | 5.4.99.12 | - | -
alpha-L-fucoside fucohydrolase | H2O + alpha-L-Fucoside -> Alcohol + L-Fucose | cytosol | 3.2.1.51 | - | -
(3R)-3-Hydroxyacyl-CoA hydro-lyase | (R)-3-Hydroxyacyl-CoA <-> H2O + cis-2,3-Dehydroacyl-CoA | cytosol | 4.2.1.17 | - | -
ATP:[L-glutamate:ammonia ligase (ADP-forming)] adenylyltransferase | ATP + [L-Glutamate:ammonia ligase (ADP-forming)] -> PPi + Adenylyl-[L-glutamate:ammonia ligase (ADP-forming)] | cytosol | 2.7.7.42 | - | -
rxn06394 | H2O + GM3 -> Neu5Ac + LacCer | cytosol | 3.2.1.18 | - | -
GDP-L-fucose:1,4-beta-D-galactosyl-N-acetyl-D-glucosaminyl-R | GDP-L-fucose + 1,4-beta-Galactosyl-N-acetyl-D-glucosaminyl-R <-> GDP + 1,4-beta-D-Galactosyl-(alpha-1,3-L-fucosyl)-N-acetyl-D-glucosaminyl- R | cytosol | 2.4.1.152 | - | -
R-CHOH-R':NADP+ oxidoreductase | NADPH + H+ + R-CO-R' -> NADP + R-CHOH-R' | cytosol | 1.1.1.184 | - | -
tRNA-guanine:queuine tRNA-ribosyltransferase | Base Q + tRNA guanine -> H+ + Guanine + tRNA queuine | cytosol | 2.4.2.29 | - | -
NADH:protein-disulfide oxidoreductase | NAD + Protein dithiol -> NADH + H+ + Protein disulfide | cytosol | 1.8.1.8 | - | -
NADPH:protein-disulfide oxidoreductase | NADP + Protein dithiol <-> NADPH + H+ + Protein disulfide | cytosol | 1.8.1.8 | - | -
(5-Glutamyl)-peptide:amino-acid 5-glutamyltransferase | H2O + R-S-Glutathione <-> L-Glutamate + R-S-Alanylglycine | cytosol | 2.3.2.2 | - | -
10-Formyltetrahydrofolate:L-glutamate ligase (ADP-forming) | ATP + L-Glutamate + 10-Formyltetrahydrofolate -> ADP + Phosphate + H+ + 10-Formyl-THF-L-glutamate | cytosol | 6.3.2.12, 6.3.2.17 | - | -
10-Formyltetrahydrofolyl L-glutamate:L-glutamate gamma-ligase | ATP + L-Glutamate + 10-Formyl-THF-L-glutamate -> ADP + Phosphate + H+ + 10-Formyl-THF-polyglutamate | cytosol | 6.3.2.17 | - | -
Aromatic-amino-acid:2-oxoglutarate aminotransferase | L-Glutamate + Aromatic oxo acid -> 2-Oxoglutarate + 3 H+ + Aromatic amino acid | cytosol | 2.6.1.57 | - | -
rxn11732 | NADH + 2-Oxoglutarate + H+ -> NAD + 2-Hydroxyglutarate | cytosol | 1.1.1.95 | - | -
(5-Glutamyl)-peptide:amino-acid 5-glutamyltransferase | L-Glutamate + H+ + L-3-Cyanoalanine -> H2O + CO2 + gamma-Glutamyl-3-aminopropiononitrile | cytosol | 2.3.2.2 | - | -
S-(2-Hydroxyacyl)glutathione hydrolase | H2O + S-(2-Hydroxyacyl)glutathione -> GSH + 2-Hydroxy carboxylate | cytosol | 3.1.2.6 | - | -
arsenate reductase | 2 GSH + 2 H+ + Arsenate <-> H2O + Oxidized glutathione + Arsenite | cytosol | 1.20.4.1 | - | -
glutathione:NAD+ oxidoreductase | NADH + H+ + Oxidized glutathione -> NAD + 2 GSH | cytosol | 1.8.1.7 | - | -
(5-Glutamyl)-peptide:amino-acid 5-glutamyltransferase | H+ + Amino acid + (5-L-Glutamyl)-peptide <-> Peptide + 5-L-Glutamyl amino acid | cytosol | 2.3.2.2 | - | -
(5-Glutamyl)-peptide:amino-acid 5-glutamyltransferase | H+ + Se-Methylselenocysteine + (5-L-Glutamyl)-peptide <-> 5-L-Glutamyl-Se-methylselenocysteine + Peptide | cytosol | 2.3.2.2 | - | -
S-Adenosyl-L-methionine:protein-L-isoaspartate O-methyltransferase | S-Adenosyl-L-methionine + Protein L-isoaspartate -> S-Adenosyl-homocysteine + Protein L-isoaspartate methyl ester | cytosol | 2.1.1.77 | - | -
Aminoacyl-tRNA aminoacylhydrolase | H2O + N-Substituted aminoacyl-tRNA -> H+ + tRNA + N-Substituted amino acid | cytosol | 3.1.1.29 | - | -
rxn06760 | H2O + GD1a -> Neu5Ac + GM1 | cytosol | 3.2.1.18 | - | -
D-Galactosyl-N-acetyl-D-galactosaminyl-(N-acetylneuraminyl)-D- | H2O + GM1 -> Galactose + GM2 | cytosol | 3.2.1.23 | - | -
rxn06752 | H2O + GM2 -> Neu5Ac + GA2 | cytosol | 3.2.1.18 | - | -
Cyanoglycoside glucohydrolase | H2O + Cyanoglycoside -> D-Glucose + Cyanohydrin | cytosol | 3.2.1.21 | - | -
rxn06889 | cis-3-Chloro-2-propene-1-ol -> 2 H+ + cis-3-Chloroallyl aldehyde | cytosol | 1.1.1.1 | - | -
Formyl-L-methionyl peptide amidohydrolase | H2O + Formyl-L-methionyl peptide <-> Formate + H+ + Methionyl peptide | cytosol | 3.5.1.88 | - | -
N-carbamoyl-L-amino acid amidohydrolase | H2O + H+ + N-Carbamoyl-L-amino acid <-> CO2 + NH3 + L-Amino acid | cytosol | 3.5.1.87 | - | -
rxn07056 | H2O + Amide -> NH3 + Carboxylic acid | cytosol | 3.5.1.1, 3.5.1.2, 3.5.1.3, 3.5.1.4, 3.5.1.5, 3.5.1.6, 3.5.1.12, 3.5.1.19, 3.5.1.20, 3.5.1.29, 3.5.1.30, 3.5.1.35, 3.5.1.38, 3.5.1.42, 3.5.1.43, 3.5.1.44 | - | -
NADH:quinone oxidoreductase | NADH + H+ + Chinone -> NAD + Quinol | cytosol | 1.6.5.2 | - | -
rxn07846 | 2 GTP <-> 2 PPi + cdiGMP | cytosol | 4.6.1.- | - | -
3-oxoacyl-[acyl-carrier-protein] reductase (n-C12:1) | NADPH + H+ + 3-oxo-cis-dodec-5-enoyl-[acyl-carrier protein] -> NADP + (R)-3-hydroxy-cis-dodec-5-enoyl-[acyl-carrier protein] | cytosol | 1.1.1.100 | - | -
3-oxoacyl-[acyl-carrier-protein] reductase (n-C14:1) | NADPH + H+ + 3-oxo-cis-myristol-7-eoyl-[acyl-carrier protein] -> NADP + (R)-3-hydroxy-cis-myristol-7-eoyl-[acyl-carrier protein] | cytosol | 1.1.1.100 | - | -
3-oxoacyl-[acyl-carrier-protein] reductase (n-C16:1) | NADPH + H+ + 3-oxo-cis-palm-9-eoyl-[acyl-carrier protein] -> NADP + (R)-3-hydroxy-cis-palm-9-eoyl-[acyl-carrier protein] | cytosol | 1.1.1.100 | - | -
3-oxoacyl-[acyl-carrier-protein] reductase (n-C18:0) | NADPH + H+ + 3-Oxooctadecanoyl-[acyl-carrier protein] -> NADP + R-3-Hydroxyoctadecanoyl-acyl-carrierprotein- | cytosol | 1.1.1.100 | - | -
3-oxoacyl-[acyl-carrier-protein] reductase (n-C18:1) | NADPH + H+ + 3-oxo-cis-vacc-11-enoyl-[acyl-carrier protein] -> NADP + (R)-3-hydroxy-cis-vacc-11-enoyl-[acyl-carrier protein] | cytosol | 1.1.1.100 | - | -
3-oxoacyl-[acyl-carrier-protein] reductase (n-C4:0) | NADPH + H+ + Acetoacetyl-ACP -> NADP + (R)-3-Hydroxyacyl-[acyl-carrier protein] | cytosol | 1.1.1.100 | - | -
adentylate kinase (ITP) | AMP + ITP <-> ADP + IDP | cytosol | 2.7.4.3 | - | -
1-tetradecanoyl-sn-glycerol 3-phosphate O-acyltransferase (n-C12:0) | Dodecanoyl-ACP + 1-dodecanoyl-sn-glycerol 3-phosphate -> ACP + 1,2-didodecanoyl-sn-glycerol 3-phosphate | cytosol | 2.3.1.51 | - | -
1-tetradec-7-enoyl-sn-glycerol 3-phosphate O-acyltransferase (n-C14:1) | Tetradecenoyl-ACP + 1-tetradec-7-enoyl-sn-glycerol 3-phosphate <-> ACP + 1,2-ditetradec-7-enoyl-sn-glycerol 3-phosphate | cytosol | 2.3.1.51 | - | -
1-octadec-7-enoyl-sn-glycerol 3-phosphate O-acyltransferase (n-C18:1) | Octadecenoyl-ACP + 1-octadec-11-enoyl-sn-glycerol 3-phosphate <-> ACP + 1,2-dioctadec-11-enoyl-sn-glycerol 3-phosphate | cytosol | 2.3.1.51 | - | -
CDP-diacylglycerol synthetase (n-C18:1) | CTP + 1,2-dioctadec-11-enoyl-sn-glycerol 3-phosphate <-> PPi + CDP-1,2-dioctadec-11-enoylglycerol | cytosol | 2.7.7.41 | - | -
Phosphatidylserine syntase (n-C18:1) | L-Serine + CDP-1,2-dioctadec-11-enoylglycerol -> CMP + H+ + phosphatidylserine dioctadec-11-enoyl | cytosol | 2.7.8.8 | - | -
Phosphatidylserine decarboxylase (n-C18:1) | 2 H+ + phosphatidylserine dioctadec-11-enoyl <-> CO2 + phosphatidylethanolamine dioctadec-11-enoyl | cytosol | 4.1.1.65 | - | -
CDP-diacylglycerol synthetase (n-C14:1) | CTP + 1,2-ditetradec-7-enoyl-sn-glycerol 3-phosphate <-> PPi + CDP-1,2-ditetradec-7-enoylglycerol | cytosol | 2.7.7.41 | - | -
Phosphatidylserine syntase (n-C14:1) | L-Serine + CDP-1,2-ditetradec-7-enoylglycerol -> CMP + H+ + phosphatidylserine ditetradec-7-enoyl | cytosol | 2.7.8.8 | - | -
Phosphatidylserine decarboxylase (n-C14:1) | 2 H+ + phosphatidylserine ditetradec-7-enoyl <-> CO2 + phosphatidylethanolamine ditetradec-7-enoyl | cytosol | 4.1.1.65 | - | -
CDP-diacylglycerol synthetase (n-C12:0) | CTP + 1,2-didodecanoyl-sn-glycerol 3-phosphate <-> PPi + CDP-1,2-didodecanoylglycerol | cytosol | 2.7.7.41 | - | -
Phosphatidylserine syntase (n-C12:0) | L-Serine + CDP-1,2-didodecanoylglycerol -> CMP + H+ + phosphatidylserine didodecanoyl | cytosol | 2.7.8.8 | - | -
Phosphatidylserine decarboxylase (n-C12:0) | 2 H+ + phosphatidylserine didodecanoyl <-> CO2 + phosphatidylethanolamine didodecanoyl | cytosol | 4.1.1.65 | - | -
1-tetradecanoyl-sn-glycerol 3-phosphate O-acyltransferase (n-C14:0) | Myristoyl-ACP + 1-tetradecanoyl-sn-glycerol 3-phosphate -> ACP + 1,2-ditetradecanoyl-sn-glycerol 3-phosphate | cytosol | 2.3.1.51 | - | -
CDP-diacylglycerol synthetase (n-C14:0) | CTP + 1,2-ditetradecanoyl-sn-glycerol 3-phosphate <-> PPi + CDP-1,2-ditetradecanoylglycerol | cytosol | 2.7.7.41 | - | -
Phosphatidylserine syntase (n-C14:0) | L-Serine + CDP-1,2-ditetradecanoylglycerol -> CMP + H+ + phosphatidylserine ditetradecanoyl | cytosol | 2.7.8.8 | - | -
Phosphatidylserine decarboxylase (n-C14:0) | 2 H+ + phosphatidylserine ditetradecanoyl <-> CO2 + phosphatidylethanolamine ditetradecanoyl | cytosol | 4.1.1.65 | - | -
1-hexadecanoyl-sn-glycerol 3-phosphate O-acyltransferase (n-C16:0) | Palmitoyl-ACP + 1-hexadecanoyl-sn-glycerol 3-phosphate -> ACP + 1,2-dihexadecanoyl-sn-glycerol 3-phosphate | cytosol | 2.3.1.51 | - | -
CDP-diacylglycerol synthetase (n-C16:0) | CTP + 1,2-dihexadecanoyl-sn-glycerol 3-phosphate <-> PPi + CDP-1,2-dihexadecanoylglycerol | cytosol | 2.7.7.41 | - | -
Phosphatidylserine syntase (n-C16:0) | L-Serine + CDP-1,2-dihexadecanoylglycerol -> CMP + H+ + phosphatidylserine dihexadecanoyl | cytosol | 2.7.8.8 | - | -
Phosphatidylserine decarboxylase (n-C16:0) | 2 H+ + phosphatidylserine dihexadecanoyl <-> CO2 + phosphatidylethanolamine dihexadecanoyl | cytosol | 4.1.1.65 | - | -
Biotin synthase | S-Adenosyl-L-methionine + S + Dethiobiotin -> L-Methionine + H+ + BIOT + 5'-Deoxyadenosine | cytosol | 2.8.1.6 | - | -
diacylglycerol kinase (n-C12:0) | ATP + 1,2-Diacyl-sn-glycerol didodecanoyl -> ADP + 1,2-didodecanoyl-sn-glycerol 3-phosphate | cytosol | 2.7.1.107 | - | -
diacylglycerol kinase (n-C14:0) | ATP + 1,2-Diacyl-sn-glycerol ditetradecanoyl -> ADP + 1,2-ditetradecanoyl-sn-glycerol 3-phosphate | cytosol | 2.7.1.107 | - | -
diacylglycerol kinase (n-C14:1) | ATP + 1,2-Diacyl-sn-glycerol ditetradec-7-enoyl -> ADP + 1,2-ditetradec-7-enoyl-sn-glycerol 3-phosphate | cytosol | 2.7.1.107 | - | -
diacylglycerol kinase (n-C16:0) | ATP + 1,2-Diacyl-sn-glycerol dihexadecanoyl -> ADP + 1,2-dihexadecanoyl-sn-glycerol 3-phosphate | cytosol | 2.7.1.107 | - | -
diacylglycerol kinase (n-C16:1) | ATP + 1,2-Diacyl-sn-glycerol dihexadec-9-enoyl -> ADP + 1,2-dihexadec-9-enoyl-sn-glycerol 3-phosphate | cytosol | 2.7.1.107 | - | -
CDP-diacylglycerol synthetase (n-C16:1) | CTP + 1,2-dihexadec-9-enoyl-sn-glycerol 3-phosphate <-> PPi + CDP-1,2-dihexadec-9-enoylglycerol | cytosol | 2.7.7.41 | - | -
Phosphatidylserine syntase (n-C16:1) | L-Serine + CDP-1,2-dihexadec-9-enoylglycerol -> CMP + H+ + phosphatidylserine dihexadec-9-enoyl | cytosol | 2.7.8.8 | - | -
Phosphatidylserine decarboxylase (n-C16:1) | 2 H+ + phosphatidylserine dihexadec-9-enoyl <-> CO2 + phosphatidylethanolamine dihexadec-9enoyl | cytosol | 4.1.1.65 | - | -
diacylglycerol kinase (n-C18:0) | ATP + 1,2-Diacyl-sn-glycerol dioctadecanoyl -> ADP + 1,2-dioctadecanoyl-sn-glycerol 3-phosphate | cytosol | 2.7.1.107 | - | -
CDP-diacylglycerol synthetase (n-C18:0) | CTP + 1,2-dioctadecanoyl-sn-glycerol 3-phosphate <-> PPi + CDP-1,2-dioctadecanoylglycerol | cytosol | 2.7.7.41 | - | -
Phosphatidylserine syntase (n-C18:0) | L-Serine + CDP-1,2-dioctadecanoylglycerol -> CMP + H+ + phosphatidylserine dioctadecanoyl | cytosol | 2.7.8.8 | - | -
Phosphatidylserine decarboxylase (n-C18:0) | 2 H+ + phosphatidylserine dioctadecanoyl <-> CO2 + phosphatidylethanolamine dioctadecanoyl | cytosol | 4.1.1.65 | - | -
diacylglycerol kinase (n-C18:1) | ATP + 1,2-Diacyl-sn-glycerol dioctadec-11-enoyl -> ADP + 1,2-dioctadec-11-enoyl-sn-glycerol 3-phosphate | cytosol | 2.7.1.107 | - | -
enoyl-[acyl-carrier-protein] reductase (NADH) (n-C12:1) | NADH + H+ + trans-3-cis-5-dodecenoyl-[acyl-carrier protein] -> NAD + cis-dodec-5-enoyl-[acyl-carrier protein] | cytosol | 1.3.1.9 | - | -
enoyl-[acyl-carrier-protein] reductase (NADPH) (n-C12:1) | NADPH + H+ + trans-3-cis-5-dodecenoyl-[acyl-carrier protein] -> NADP + cis-dodec-5-enoyl-[acyl-carrier protein] | cytosol | 1.3.1.10 | - | -
enoyl-[acyl-carrier-protein] reductase (NADH) (n-C14:1) | NADH + H+ + trans-3-cis-7-myristoleoyl-[acyl-carrier protein] -> NAD + Tetradecenoyl-ACP | cytosol | 1.3.1.9 | - | -
enoyl-[acyl-carrier-protein] reductase (NADPH) (n-C14:1) | NADPH + H+ + trans-3-cis-7-myristoleoyl-[acyl-carrier protein] -> NADP + Tetradecenoyl-ACP | cytosol | 1.3.1.10 | - | -
enoyl-[acyl-carrier-protein] reductase (NADH) (n-C16:1) | NADH + H+ + trans-3-cis-9-palmitoleoyl-[acyl-carrier protein] -> NAD + Hexadecenoyl-ACP | cytosol | 1.3.1.9 | - | -
1-hexadec-7-enoyl-sn-glycerol 3-phosphate O-acyltransferase (n-C16:1) | Hexadecenoyl-ACP + 1-hexadec-9-enoyl-sn-glycerol 3-phosphate -> ACP + 1,2-dihexadec-9-enoyl-sn-glycerol 3-phosphate | cytosol | 2.3.1.51 | - | -
enoyl-[acyl-carrier-protein] reductase (NADPH) (n-C16:1) | NADPH + H+ + trans-3-cis-9-palmitoleoyl-[acyl-carrier protein] -> NADP + Hexadecenoyl-ACP | cytosol | 1.3.1.10 | - | -
enoyl-[acyl-carrier-protein] reductase (NADH) (n-C18:0) | NADH + H+ + trans-octadec-2-enoyl-[acyl-carrier protein] -> NAD + Octadecanoyl-ACP | cytosol | 1.3.1.9 | - | -
1-octadecanoyl-sn-glycerol 3-phosphate O-acyltransferase (n-C18:0) | Octadecanoyl-ACP + 1-octadecanoyl-sn-glycerol 3-phosphate -> ACP + 1,2-dioctadecanoyl-sn-glycerol 3-phosphate | cytosol | 2.3.1.51 | - | -
enoyl-[acyl-carrier-protein] reductase (NADPH) (n-C18:0) | NADPH + H+ + trans-octadec-2-enoyl-[acyl-carrier protein] -> NADP + Octadecanoyl-ACP | cytosol | 1.3.1.10 | - | -
enoyl-[acyl-carrier-protein] reductase (NADH) (n-C18:1) | NADH + H+ + trans-3-cis-11-vacceoyl-[acyl-carrier protein] -> NAD + Octadecenoyl-ACP | cytosol | 1.3.1.9 | - | -
enoyl-[acyl-carrier-protein] reductase (NADPH) (n-C18:1) | NADPH + H+ + trans-3-cis-11-vacceoyl-[acyl-carrier protein] -> NADP + Octadecenoyl-ACP | cytosol | 1.3.1.10 | - | -
3-hydroxyacyl-CoA dehydratase (3-hydroxyoctadecanoyl-CoA) | H2O + (2E)-Octadecenoyl-CoA -> (S)-3-Hydroxyoctadecanoyl-CoA | cytosol | 4.2.1.17 | - | -
fatty-acid-CoA ligase (decanoate transport via vectoral Co-A coupling) | ATP + CoA + H+ + Decanoate -> PPi + AMP + Decanoyl-CoA | cytosol | 6.2.1.3 | - | -
fatty-acid-CoA ligase (dodecanoate transport via vectoral Co-A coupling) | ATP + CoA + H+ + ddca -> PPi + AMP + Lauroyl-CoA | cytosol | 6.2.1.3 | - | -
fatty-acid-CoA ligase (tetradecenoate transport via vectoral Co-A coupling) | ATP + CoA + H+ + tetradecenoate -> PPi + AMP + Tetradecenoyl-CoA | cytosol | 6.2.1.3 | - | -
fatty-acid-CoA ligase (hexadecenoate transport via vectoral Co-A coupling) | ATP + CoA + H+ + hexadecenoate -> PPi + AMP + Hexadecenoyl-CoA | cytosol | 6.2.1.3 | - | -
fatty-acid-CoA ligase (octadecanoate transport via vectoral Co-A coupling) | ATP + CoA + H+ + ocdca -> PPi + AMP + strcoa | cytosol | 6.2.1.3 | - | -
stearoyl-1-acylglycerol-3-phosphate O-acyltransferase | strcoa + 1-octadecanoyl-sn-glycerol 3-phosphate -> CoA + 1,2-dioctadecanoyl-sn-glycerol 3-phosphate | cytosol | 2.3.1.51 | - | -
fatty-acid-CoA ligase (octadecenoate transport via vectoral Co-A coupling) | ATP + CoA + H+ + octadecenoate -> PPi + AMP + Octadecenoyl-CoA | cytosol | 6.2.1.3 | - | -
fatty-acid-CoA ligase (hexanoate transport via vectoral Co-A coupling) | ATP + CoA + H+ + Hexanoate -> PPi + AMP + Hexanoyl-CoA | cytosol | 6.2.1.3 | - | -
fatty-acid-CoA ligase (octanoate transport via vectoral Co-A coupling) | ATP + CoA + H+ + octanoate -> PPi + AMP + Octanoyl-CoA | cytosol | 6.2.1.3 | - | -
glycogen synthase (ADPGlc) | ADPglucose + glycogen(n-1) <-> ADP + Glycogen | cytosol | 2.4.1.21 | - | -
Glycerophosphodiester phosphodiesterase (Glycerophosphoserine) | H2O + Glycerophosphoserine -> L-Serine + Glycerol-3-phosphate | cytosol | 3.1.4.46 | - | -
Phosphatidylserine syntase (Ecoli) | L-Serine + CDP-diacylglycerol -> CMP + phosphatidylserine (Ecoli) | cytosol | 2.7.8.8 | - | -
Phosphatidylserine decarboxylase (Ecoli) | H+ + phosphatidylserine (Ecoli) -> CO2 + Phosphatidylethanolamine (Ecoli) | cytosol | 4.1.1.65 | - | -
Glycerophosphodiester phosphodiesterase (Glycerophosphoglycerol) | H2O + Glycerophosphoglycerol -> Glycerol-3-phosphate + Glycerol | cytosol | 3.1.4.46 | - | -
Lysyl-tRNA synthetase | ATP + L-Lysine + H+ + tRNA(Lys) -> PPi + AMP + L-Lysine-tRNA (Lys) | cytosol | 6.1.1.6 | - | -
murein L,D-carboxypeptidase (murein5px4p) (periplasm) | H2O + two disacharide linked murein units, pentapeptide crosslinked tetrapeptide (A2pm->D-ala) (middle of chain) <-> Ala-Ala + two disacharide linked murein units, tripeptide crosslinked tetrapeptide (A2pm->D-ala) (middle of chain) | cytosol | 3.4.17.13 | - | -
murein L,D-carboxypeptidase (murein5p5p) (periplasm) | H2O + two linked disacharide pentapeptide murein units (uncrosslinked, middle of chain) <-> Ala-Ala + two linked disacharide pentapeptide and tripeptide murein units (uncrosslinked, middle of chain) | cytosol | 3.4.17.13 | - | -
murein L,D-carboxypeptidase (murein5px3p) (periplasm) | H2O + two disacharide linked murein units, pentapeptide corsslinked tripeptide (A2pm->A2pm) (middle of chain) <-> Ala-Ala + two disacharide linked murein units, tripeptide crosslinked tripeptide (A2pm->A2pm) (middle of chain) | cytosol | 3.4.17.13 | - | -
5'-nucleotidase (dIMP) | H2O + dIMP -> Phosphate + H+ + Deoxyinosine | cytosol | 3.1.3.5 | - | -
Nucleoside triphosphate tripolyhydrolase | H2O + GTP -> H+ + Guanosine + Triphosphate | cytosol | 3.1.5.1 | - | -
polyphosphate kinase | ATP + Phosphate + H+ <-> ADP + PPi | cytosol | 2.7.4.1 | - | -
protoporphyrinogen oxidase (aerobic) | 1.5 O2 + ProtoporphyrinogenIX -> 3 H2O + Protoporphyrin | cytosol | 1.3.3.4 | - | -
ferrochelatase | Fe2+ + Protoporphyrin <-> Heme + 2 H+ | cytosol | - | - | -
protoporphyrinogen oxidase (anaerobic) | 3 Fumarate + ProtoporphyrinogenIX -> 3 Succinate + Protoporphyrin | cytosol | 1.3.3.4 | - | -
UDP-N-acetyl-D-glucosamine pyrophosphohydrolase (periplasm) | H2O + UDP-N-acetylglucosamine -> UMP + N-Acetyl-D-glucosamine1-phosphate | cytosol | 3.6.1.45 | - | -
UDP-N-acetylglucosamine diphosphorylase | UTP + N-Acetyl-D-glucosamine1-phosphate <-> PPi + UDP-N-acetyl-D-galactosamine | cytosol | 2.7.7.23 | - | -
UDP-N-acetyl-D-galactosamine pyrophosphohydrolase (periplasm) | H2O + UDP-N-acetyl-D-galactosamine -> UMP + N-Acetyl-D-galactosamine 1-phosphate | cytosol | 3.6.1.45 | - | -
ATP:N-acetyl-D-glucosamine 1-phosphotransferase | ATP + N-Acetyl-D-glucosamine <-> ADP + N-Acetyl-D-glucosamine1-phosphate | cytosol | 2.7.1.162 | - | -
UDPgalactose pyrophosphohydrolase | H2O + UDP-galactose -> UMP + D-Galactose 1-phosphate | cytosol | 3.6.1.45 | - | -
UDP-D-glucuronate pyrophosphohydrolase (periplasm) | H2O + UDPglucuronate -> UMP + D-Glucuronate 1-phosphate | cytosol | 3.6.1.45 | - | -
glutamate-5-semialdehyde dehydrogenase | NADH + L-Glutamyl 5-phosphate <-> NAD + Phosphate + L-Glutamate5-semialdehyde | cytosol | 1.2.1.41 | - | -
fatty-acid--CoA ligase (n-C26:0), peroxisomal | ATP + CoA + H+ + hexacosanoate -> PPi + AMP + Hexacosanoyl-CoA | cytosol | 6.2.1.3 | - | -
fatty-acid--CoA ligase (n-C24:0), peroxisomal | ATP + CoA + H+ + tetracosanoate -> PPi + AMP + Lignoceroyl-CoA | cytosol | 6.2.1.3 | - | -
fatty-acid--CoA ligase (octadecynoate) | ATP + CoA + H+ + octadecynoate -> PPi + AMP + Octadecynoyl-CoA | cytosol | 6.2.1.3 | - | -
3-hydroxyacyl-CoA dehydratase (3-hydroxyhexacosyl-CoA), peroxisomal | H2O + trans-Hexacos-2-enoyl-CoA <-> (S)-3-Hydroxyhexacosyl-CoA | cytosol | 4.2.1.17 | - | -
biotin synthase | S + Dethiobiotin -> 2 H+ + BIOT | cytosol | 2.8.1.6 | - | -
mevalonate kinase (gtp) | GTP + Mevalonic acid -> GDP + 5-phosphomevalonate | cytosol | 2.7.1.36 | - | -
4-amino-5-hydroxymethyl-2-methylpyrimidine synthetase | AIR -> Phosphate + Glycolaldehyde + Toxopyrimidine | cytosol | - | - | -
cytosine 5-methyltransferase | S-Adenosyl-L-methionine + Cytosine -> S-Adenosyl-homocysteine + H+ + 5-Methylcytosine | cytosol | 2.1.1.37 | - | -
dihydroxy-acid dehydratase (2,3-dihydroxy-3-methylpentanoate) | 2,3-Dihydroxy-3-methylvalerate -> H2O + (R)-2-Oxo-3-methylpentanoate | cytosol | 4.2.1.9 | - | -
xylan 1,4-beta-xylosidase | H2O + 1,4-beta-D-Xylan <-> Xylose | cytosol | 3.2.1.37 | - | -
fatty-acid--CoA ligase (Iso-C16:1) | ATP + CoA + Fatty acid (Iso-C16:1) -> PPi + AMP + Iso-C16:1 CoA | cytosol | 6.2.1.3 | - | -
fatty-acid--CoA ligase (anteiso-C17:1) | ATP + CoA + Fatty acid (Anteiso-C17:1) -> PPi + AMP + Anteiso-C17:1 CoA | cytosol | 6.2.1.3 | - | -
fatty-acid--CoA ligase (Iso-C17:1) | ATP + CoA + Fatty acid (Iso-C17:1) -> PPi + AMP + Iso-C17:1 CoA | cytosol | 6.2.1.3 | - | -
dCMP deaminase (CMP) | H2O + CMP + H+ -> NH3 + UMP | cytosol | 3.5.4.12 | - | -
NAD kinase (GTP) | NAD + GTP -> NADP + GDP | cytosol | 2.7.1.23 | - | -
NAD kinase (dGTP) | NAD + dGTP -> NADP + dGDP | cytosol | 2.7.1.23 | - | -
rxn90002 | H+ + 3-Phosphoglycerate + dGTP <-> 1,3-Bisphospho-D-glycerate + dGDP | cytosol | 2.7.2.3 | - | -
rxn90003 | H+ + dATP + 3-Phosphoglycerate <-> dADP + 1,3-Bisphospho-D-glycerate | cytosol | 2.7.2.3 | - | -
NAD kinase (dTTP) | NAD + TTP -> NADP + dTDP | cytosol | 2.7.1.23 | - | -
2,3-diketo-5-methylthio-1-phosphopentane degradation reaction | 3 H2O + 2,3-diketo5-methylthio-1-phosphopentane -> Phosphate + Formate + 7 H+ + 4-methylthio 2-oxobutyrate | cytosol | - | - | -
Phosphatidylglycerol phosphate phosphatase (Ecoli) | H2O + Phosphatidylglycerophosphate -> Phosphate + H+ + Phospatidylglycerol (Ecoli) | cytosol | 3.1.3.27 | - | -
CDP-glycerol:poly(glycerophosphate) glycerophosphotransferase | 45 CDPglycerol + N-Acetyl-beta-D-mannosaminyl-1,4-N-acetyl-D- glucosaminyldiphosphoundecaprenol -> 45 CMP + Prenol-45n teichoic acid | cytosol | 2.7.8.12 | - | -
palmitoyl-1-acylglycerol-3-phosphate O-acyltransferase | Palmitoyl-CoA + 1-hexadecanoyl-sn-glycerol 3-phosphate -> CoA + 1,2-dihexadecanoyl-sn-glycerol 3-phosphate | cytosol | 2.3.1.51 | - | -
myristoyl-1-acylglycerol-3-phosphate O-acyltransferase | Myristoyl-CoA + 1-tetradecanoyl-sn-glycerol 3-phosphate -> CoA + 1,2-ditetradecanoyl-sn-glycerol 3-phosphate | cytosol | 2.3.1.51 | - | -
isoheptadecanoyl-phosphatidylserine decarboxylase | CO2 + Diisoheptadecanoylphosphatidylethanolamine -> 2 H+ + Diisoheptadecanoylphosphatidylserine | cytosol | 4.1.1.65 | - | -
anteisoheptadecanoyl-phosphatidylserine decarboxylase | CO2 + Dianteisoheptadecanoylphosphatidylethanolamine -> 2 H+ + Dianteisoheptadecanoylphosphatidylserine | cytosol | 4.1.1.65 | - | -
isotetradecanoyl-phosphatidylserine decarboxylase | CO2 + Diisotetradecanoylphosphatidylethanolamine -> 2 H+ + Diisotetradecanoylphosphatidylserine | cytosol | 4.1.1.65 | - | -
isopentadecanoyl-phosphatidylserine decarboxylase | CO2 + Diisopentadecanoylphosphatidylethanolamine -> 2 H+ + Diisopentadecanoylphosphatidylserine | cytosol | 4.1.1.65 | - | -
anteisopentadecanoyl-phosphatidylserine decarboxylase | CO2 + Dianteisopentadecanoylphosphatidylethanolamine -> 2 H+ + Dianteisopentadecanoylphosphatidylserine | cytosol | 4.1.1.65 | - | -
isohexadecanoyl-phosphatidylserine decarboxylase | CO2 + Diisohexadecanoylphosphatidylethanolamine -> 2 H+ + Diisohexadecanoylphosphatidylserine | cytosol | 4.1.1.65 | - | -
isoheptadecanoyl-Diacylglycerol kinase | ATP + 1,2-Diisoheptadecanoyl-sn-glycerol -> ADP + 1,2-diisoheptadecanoyl-sn-glycerol 3-phosphate | cytosol | 2.7.1.107 | - | -
anteisoheptadecanoyl-Diacylglycerol kinase | ATP + 1,2-Dianteisoheptadecanoyl-sn-glycerol -> ADP + 1,2-dianteisoheptadecanoyl-sn-glycerol 3-phosphate | cytosol | 2.7.1.107 | - | -
isotetradecanoyl-Diacylglycerol kinase | ATP + 1,2-Diisotetradecanoyl-sn-glycerol -> ADP + 1,2-diisotetradecanoyl-sn-glycerol 3-phosphate | cytosol | 2.7.1.107 | - | -
isopentadecanoyl-Diacylglycerol kinase | ATP + 1,2-Diisopentadecanoyl-sn-glycerol -> ADP + 1,2-diisopentadecanoyl-sn-glycerol 3-phosphate | cytosol | 2.7.1.107 | - | -
anteisopentadecanoyl-Diacylglycerol kinase | ATP + 1,2-Dianteisopentadecanoyl-sn-glycerol -> ADP + 1,2-dianteisopentadecanoyl-sn-glycerol 3-phosphate | cytosol | 2.7.1.107 | - | -
isohexadecanoyl-Diacylglycerol kinase | ATP + 1,2-Diisohexadecanoyl-sn-glycerol -> ADP + 1,2-diisohexadecanoyl-sn-glycerol 3-phosphate | cytosol | 2.7.1.107 | - | -
palmitoyl-lipoteichoic acid synthesis (n=24), linked, unsubstituted | 24 CDPglycerol + Diglucosyl-1,2 dipalmitoylglycerol -> 24 CMP + Palmitoyllipoteichoic acid (n=24), linked, unsubstituted | cytosol | 2.7.8.12 | - | -
myristoyl-lipoteichoic acid synthesis (n=24), linked, unsubstituted | 24 CDPglycerol + Diglucosyl-1,2 dimyristoylglycerol -> 24 CMP + Myristoyllipoteichoic acid (n=24), linked, unsubstituted | cytosol | 2.7.8.12 | - | -
stearoyl-lipoteichoic acid synthesis (n=24), linked, unsubstituted | 24 CDPglycerol + Diglucosyl-1,2 distearoylglycerol -> 24 CMP + Stearoyllipoteichoic acid (n=24), linked, unsubstituted | cytosol | 2.7.8.12 | - | -
isoheptadecanoyl-lipoteichoic acid synthesis (n=24), linked, unsubstituted | 24 CDPglycerol + Diglucosyl-1,2 diisoheptadecanoylglycerol -> 24 CMP + Isoheptadecanoyllipoteichoic acid (n=24), linked, unsubstituted | cytosol | 2.7.8.12 | - | -
anteisoheptadecanoyl-lipoteichoic acid synthesis (n=24), linked, unsubstituted | 24 CDPglycerol + Diglucosyl-1,2 dianteisoheptadecanoylglycerol -> 24 CMP + Anteisoheptadecanoyllipoteichoic acid (n=24), linked, unsubstituted | cytosol | 2.7.8.12 | - | -
isotetradecanoyl-lipoteichoic acid synthesis (n=24), linked, unsubstituted | 24 CDPglycerol + Diglucosyl-1,2 diisotetradecanoylglycerol -> 24 CMP + Isotetradecanoyllipoteichoic acid (n=24), linked, unsubstituted | cytosol | 2.7.8.12 | - | -
isopentadecanoyl-lipoteichoic acid synthesis (n=24), linked, unsubstituted | 24 CDPglycerol + Diglucosyl-1,2 diisopentadecanoylglycerol -> 24 CMP + Isopentadecanoyllipoteichoic acid (n=24), linked, unsubstituted | cytosol | 2.7.8.12 | - | -
anteisopentadecanoyl-lipoteichoic acid synthesis (n=24), linked, unsubstituted | 24 CDPglycerol + Diglucosyl-1,2 dianteisopentadecanoylglycerol -> 24 CMP + Anteisopentadecanoyllipoteichoic acid (n=24), linked, unsubstituted | cytosol | 2.7.8.12 | - | -
isohexadecanoyl-lipoteichoic acid synthesis (n=24), linked, unsubstituted | 24 CDPglycerol + Diglucosyl-1,2 diisohexadecanoylglycerol -> 24 CMP + Isohexadecanoyllipoteichoic acid (n=24), linked, unsubstituted | cytosol | 2.7.8.12 | - | -
fatty-acid--CoA ligase (Iso-C14:0) | ATP + CoA + H+ + fa1 -> PPi + AMP + Iso-C14:0 CoA | cytosol | 6.2.1.3 | - | -
fatty-acid--CoA ligase (anteiso-C15:0) | ATP + CoA + H+ + fa4 -> PPi + AMP + Anteiso-C15:0 CoA | cytosol | 6.2.1.3 | - | -
fatty-acid--CoA ligase (Iso-C15:0) | ATP + CoA + H+ + fa3 -> PPi + AMP + Iso-C15:0 CoA | cytosol | 6.2.1.3 | - | -
fatty-acid--CoA ligase (Iso-C16:0) | ATP + CoA + H+ + fa6 -> PPi + AMP + Iso-C16:0 CoA | cytosol | 6.2.1.3 | - | -
fatty-acid--CoA ligase (anteiso-C17:0) | ATP + CoA + H+ + fa12 -> PPi + AMP + Anteiso-C17:0 CoA | cytosol | 6.2.1.3 | - | -
fatty-acid--CoA ligase (Iso-C17:0) | ATP + CoA + H+ + fa11 -> PPi + AMP + Iso-C17:0 CoA | cytosol | 6.2.1.3 | - | -
S-Adenosyl-L-methionine:tRNA (guanine-N1-)-methyltransferase | S-Adenosyl-L-methionine + tRNA guanine -> S-Adenosyl-homocysteine + H+ + tRNA containing N1-methylguanine | cytosol | 2.1.1.31 | - | -
S-Adenosyl-L-methionine:tRNA (guanine-N7-)-methyltransferase | S-Adenosyl-L-methionine + tRNA guanine -> S-Adenosyl-homocysteine + tRNA containing N7-methylguanine | cytosol | 2.1.1.33 | - | -
(3R)-3-Hydroxyacyl-CoA:NADP+ oxidoreductase | NADPH + H+ + 3-Oxodecanoyl-CoA <-> NADP + (R)-Hydroxydecanoyl-CoA | cytosol | 1.1.1.36 | - | -
(R)-Hydroxyacyl-CoA:NADP oxidoreductase | NADPH + H+ + 3-Oxododecanoyl-CoA <-> NADP + (R)-3-Hydroxydodecanoyl-CoA | cytosol | 1.1.1.36 | - | -
(3R)-3-Hydroxyacyl-CoA:NADP+ oxidoreductase | NADPH + H+ + 3-Oxotetradecanoyl-CoA <-> NADP + (R)-3-hydroxytetradecanoyl-coa | cytosol | 1.1.1.36 | - | -
(3R)-3-Hydroxyacyl-CoA:NADP+ oxidoreductase | NADPH + H+ + 3-Oxohexanoyl-CoA <-> NADP + (R)-Hydroxyhexanoyl-CoA | cytosol | 1.1.1.36 | - | -
(3R)-3-Hydroxyacyl-CoA:NADP+ oxidoreductase | NADPH + H+ + 3-Oxooctanoyl-CoA <-> NADP + (R)-Hydroxyoctanoyl-CoA | cytosol | 1.1.1.36 | - | -
adenine phosphoribosyltransferase | PPi + AICAR <-> PRPP + C04051 | cytosol | 2.4.2.7 | - | -
Gly-Cys aminopeptidase | H2O + Gly-Cys -> Glycine + L-Cysteine | cytosol | 3.4.11.2 | - | -
Gly-Leu aminopeptidase | H2O + Gly-Leu -> Glycine + L-Leucine | cytosol | 3.4.11.2 | - | -
Gly-Phe aminopeptidase | H2O + Gly-Phe -> Glycine + L-Phenylalanine | cytosol | 3.4.11.2 | - | -
Gly-Try aminopeptidase | H2O + Gly-Tyr -> Glycine + L-Tyrosine | cytosol | 3.4.11.2 | - | -
3-Hydroxybutyryl-CoA-hydratase | H2O + Crotonyl-CoA <-> 3-Hydroxybutyryl-CoA | cytosol | - | - | -
3-Hydroxybutyryl-CoA-reductase | NAD + 3-Hydroxybutyryl-CoA <-> NADH + H+ + Acetoacetyl-CoA | cytosol | - | - | -
ferredoxin-NADP reductase | NADP + H+ + ferrodoxin (reduced form 4:2) <-> NADPH + ferrodoxin (oxidized form 4:2) | cytosol | 1.18.1.2 | - | -
D-lactate dehydrogenase | D-Lactate + Menaquinone 7 -> Pyruvate + mql7 | cytosol | 1.1.2.4 | - | -
D-lactate dehydrogenase | D-Lactate + methylmenaquinone 7 -> Pyruvate + methymenaquinol 7 | cytosol | 1.1.2.4 | - | -
Peptidoglycan subunit synthesis | 2 Undecaprenyl-diphospho-N-acetylmuramoyl--N-acetylglucosamine-L-ala-D-glu-meso-2-6-diaminopimeloyl-D-ala-D-ala -> 2 H+ + 2 Bactoprenyl diphosphate + two linked disacharide pentapeptide murein units (uncrosslinked, middle of chain) | cytosol | - | - | -
[enzyme]-S-sulfanylcysteine:tRNA-uridine sulfurtransferase(ATP-hydrolysing) | ATP + tRNA uridine + C15812 <-> PPi + AMP + C15811 + tRNA containing s2U | cytosol | 2.8.1.4 | - | -
Nitrite:(acceptor) oxidoreductase | 2 H+ + 2 Cytochrome c2+ + Nitrate -> H2O + Nitrite + 2 Cytochrome c3+ | cytosol | 1.7.99.4 | - | -
3,4-dihydroxy-L-phenylalanine:oxygen 4,5-oxidoreductase(decyclizing) | O2 + L-Dopa -> 4,5-seco-Dopa | cytosol | 1.13.11.- | - | -
ATP:[protein]-L-tyrosine O-phosphotransferase (receptor-type) | ATP + Protein tyrosine -> ADP + Protein tyrosine phosphate | cytosol | 2.7.10.1, 2.7.10.2, 2.7.12.1, 2.7.12.2 | - | -
Protein-tyrosine-phosphate phosphohydrolase | H2O + Protein tyrosine phosphate -> Phosphate + H+ + Protein tyrosine | cytosol | 3.1.3.48 | - | -
flavodoxin reductase (NADPH) | NADPH + H+ + flavodoxin (oxidized) <-> NADP + flavodoxin (reduced) | cytosol | 1.18.1.2 | - | -
ribonucleoside-triphosphate reductase (ATP) (flavodoxin) | ATP + flavodoxin (reduced) <-> H2O + dATP + flavodoxin (oxidized) | cytosol | - | - | -
ribonucleoside-triphosphate reductase (CTP) (flavodoxin) | CTP + flavodoxin (reduced) <-> H2O + dCTP + flavodoxin (oxidized) | cytosol | - | - | -